Cell cycle organisation > mitosis and meiosis > sister chromatid separation > cohesin establishment > N-acetyltransferase cohesin cofactor (CTF7)
Dioscorea dumetorum, MapMan bin assignment (PLAZA 5.0)

Identifier: 13.3.4.3.3
Parent bin: Cell cycle organisation > mitosis and meiosis > sister chromatid separation > cohesin establishment

Genes assigned to this bin (1):
- DDU739G0452
